Organism: Pseudomonas syringae pv. coryli. Proteins placed by automatic annotation (unreviewed entries).

Sub-pathway: pyridoxal 5'-phosphate from pyridoxal
Step 1 of 1: pyridoxal kinase (EC 2.7.1.35). Genes: pdxY (ALO75_01314, A0A0P9N0P2)
  pyridoxal + ATP = pyridoxal 5'-phosphate + ADP + H(+) [RHEA:10224]

Sub-pathway: pyridoxal 5'-phosphate from pyridoxine 5'-phosphate
Step 1 of 1: pyridoxal 5'-phosphate synthase (EC 1.4.3.5). Genes: pdxH (ALO75_02433, A0A0P9NFY7)
  pyridoxine 5'-phosphate + O2 = pyridoxal 5'-phosphate + H2O2 [RHEA:15149]
  pyridoxamine 5'-phosphate + O2 + H2O = pyridoxal 5'-phosphate + H2O2 + NH4(+) [RHEA:15817]

Pathway: pyridoxal 5'-phosphate salvage (cofactor metabolism) in Pseudomonas syringae pv. coryli.
